# Photosynthesis > photorespiration > phosphoglycolate phosphatase

Organism: Solanum lycopersicum
Source: MapMan bin assignment (MapMan store resource 539)

Genes assigned to this bin (2):
- LOC101249417 (phosphoglycolate phosphatase 1A, chloroplastic)
- LOC101255287 (phosphoglycolate phosphatase 2)

Identifier: 1.3.1
Parent bin: Photosynthesis > photorespiration
